Pathway: Two-component system - Kosmotoga olearia
KEGG pathway kol02020
Organism: Kosmotoga olearia (Prokaryotes > Bacteria > Thermotogota > Kosmotoga)
The steps and any description are KEGG's general ones. This genome's genes are matched to them by orthology.
Class: Environmental Information Processing > Signal transduction

Two-component signal transduction systems enable bacteria to sense, respond, and adapt to changes in their environment or in their intracellular state. Each two-component system consists of a sensor protein-histidine kinase (HK) and a response regulator (RR). In the prototypical two-component pathway, the sensor HK phosphorylates its own conserved His residue in response to a signal(s) in the environment. Subsequently, the phosphoryl group of HK is transferred onto a specific Asp residue on the RR. The activated RR can then effect changes in cellular physiology, often by regulating gene expression. Two-component pathways thus often enable cells to sense and respond to stimuli by inducing changes in transcription.

[Interactions and regulation (reference wiring, genes placed by orthology)]
  Orthophosphate is linked to Kole_1572 [phoR] (relation type not given).
  Copper is linked to Kole_1428 [cusS] (relation type not given).
  Kole_1408 [rpoN] induces expression of Kole_0722 [pilA] group (Kole_0722 [pilA], Kole_1240 [pilA], Kole_0117 [pilA], Kole_1167 [pilA]).
  Kole_0916 [arlS] activates Kole_0915 [arlR] by phosphorylation.
  Kole_1408 [rpoN] induces expression of Kole_1593 [flrB].

[Genes]
  Kole_1572: PAS/PAC sensor signal transduction histidine kinase [K07636; EC 2.7.13.3]
  Kole_1359: Alkaline phosphatase [K01077; EC 3.1.3.1]
  Kole_0711: phosphate binding protein [K02040]
  Kole_1599: protease Do [K04771; EC 3.4.21.107]
  Kole_1428: histidine kinase [K07644; EC 2.7.13.3]
  Kole_0001: chromosomal replication initiator protein DnaA [K02313]
  Kole_0916: histidine kinase [K18940; EC 2.7.13.3]
  Kole_0915: two component transcriptional regulator, winged helix family [K18941]
  Kole_0487: Malate dehydrogenase (oxaloacetate-decarboxylating) [K00027; EC 1.1.1.38]
  Kole_1193: ABC transporter related [K09697; EC 7.2.2.4]
  Kole_0808: hypothetical protein [K11621]
  Kole_0290: glutamine synthetase, type I [K01915; EC 6.3.1.2]
  Kole_1744: glutamine synthetase, type I [K01915; EC 6.3.1.2]
  Kole_0597: 3-oxoacid CoA-transferase, A subunit [K01034; EC 2.8.3.8, 2.8.3.9]
  Kole_0596: 3-oxoacid CoA-transferase, B subunit [K01035; EC 2.8.3.8, 2.8.3.9]
  Kole_0598: acetyl-CoA acetyltransferase [K00626; EC 2.3.1.9]
  Kole_1408: sigma-54 DNA-binding domain protein [K03092]
  Kole_0722: hypothetical protein [K02650]
  Kole_1240: hypothetical protein [K02650]
  Kole_0117: hypothetical protein [K02650]
  Kole_1167: hypothetical protein [K02650]
  Kole_1016: response regulator receiver protein [K11443]
  Kole_1593: histidine kinase [K10942; EC 2.7.13.3]
  Kole_0012: polysaccharide export protein [K01991]
  Kole_1361: UDP-N-acetylglucosamine 2-epimerase [K01791; EC 5.1.3.14]
